Organism: Salvia bowleyana
Source: MapMan bin assignment (PLAZA 5.0)

Genes assigned to this bin (6):
SalBow6G4216, SalBow6G6250, SalBow4G3074, SalBow5G1971, SalBow7G3116, SalBow6G3597

MapMan bin: External stimuli response > gravity > sensing and signalling > signalling protein factor (LAZY)
Identifier: 26.3.1.2
Parent bin: External stimuli response > gravity > sensing and signalling
